CTP biosynthesis via de novo pathway in Niallia endozanthoxylica

Class: Pyrimidine metabolism. Proteins placed by automatic annotation (unreviewed entries).

Sub-pathway: UDP from UMP (UMPK route)
Step 1 of 1: UMP kinase (EC 2.7.4.22). Genes: pyrH (F4V44_08155, A0A5J5HW41)
  UMP + ATP = UDP + ADP [RHEA:24400]

Sub-pathway: CTP from UDP
Step 2 of 2: CTP synthase (glutamine hydrolyzing) (EC 6.3.4.2). Genes: pyrG (F4V44_00100, A0A5J5I7N2)
  UTP + L-glutamine + ATP + H2O = CTP + L-glutamate + ADP + phosphate + 2 H(+) [RHEA:26426]
  L-glutamine + H2O = L-glutamate + NH4(+) [RHEA:15889]
  UTP + NH4(+) + ATP = CTP + ADP + phosphate + 2 H(+) [RHEA:16597]
